Tryptophan metabolism - Watersipora subatra (red ripple bryozoan)
KEGG pathway wsb00380
Organism: Watersipora subatra (red ripple bryozoan) (Eukaryotes > Animals > other Protostomes > Bryozoa)
Genes are placed on KEGG's reference pathway by orthology. The organism may not use every step.
Only part of this genome's gene assignments is listed here.
Class: Metabolism > Amino acid metabolism

Reactions:
- 2-Amino-3-carboxymuconate semialdehyde => 2-Aminomuconate semialdehyde. 2-Amino-3-carboxymuconate semialdehyde <=> 2-Aminomuconate semialdehyde + CO2 (R04323, EC 4.1.1.45). Catalysed by aminocarboxymuconate-semialdehyde decarboxylase: 137385901.
- 2-Aminomuconate semialdehyde => 2-Aminomuconate. 2-Aminomuconate semialdehyde + NAD+ + H2O <=> 2-Aminomuconate + H+ + NADH (R03889, EC 1.2.1.32). Catalysed by aminomuconate-semialdehyde dehydrogenase: 137405828.
- Indole-3-acetaldehyde => Indole-3-acetate. Indole-3-acetaldehyde + NAD+ + H2O <=> Indole-3-acetate + NADH + H+ (R02678, EC 1.2.1.3). Catalysed by aldehyde dehydrogenase family 9 member A1: 137395212.
- (Indol-3-yl)acetamide => Indole-3-acetate. (Indol-3-yl)acetamide + H2O <=> Indole-3-acetate + Ammonia (R03096, EC 3.5.1.4). Catalysed by amidase: 137402809.
- 5-Hydroxyindoleacetaldehyde => 5-Hydroxyindoleacetate. 5-Hydroxyindoleacetaldehyde + NAD+ + H2O <=> 5-Hydroxyindoleacetate + H+ + NADH (R04903, EC 1.2.1.3). Catalysed by aldehyde dehydrogenase family 9 member A1: 137395212.
